# Predicted complex CASC3-GPATCH8-NUFIP2
Organism: Homo sapiens
Complex Portal accession: CPX-17786

Components:
CASC3 (Protein CASC3, UniProt O15234)
NUFIP2 (FMR1-interacting protein NUFIP2, UniProt Q7Z417)
GPATCH8 (G patch domain-containing protein 8, UniProt Q9UKJ3)

hu.MAP: huMAP3_07737.1
Evidence: machine learning method evidence used in automatic assertion (ECO:0008004)